Organism: Chitinophaga costaii. Proteins placed by automatic annotation (unreviewed entries).

Sub-pathway: AMP from IMP
Step 1 of 2: adenylosuccinate synthase (EC 6.3.4.4). Genes: purA (GA0116948_103202, A0A1C4BPQ0)
  IMP + L-aspartate + GTP = N(6)-(1,2-dicarboxyethyl)-AMP + GDP + phosphate + 2 H(+) [RHEA:15753]
Step 2 of 2: adenylosuccinate lyase (EC 4.3.2.2). Genes: GA0116948_11423 (A0A1C4FG10)
  (2S)-2-[5-amino-1-(5-phospho-beta-D-ribosyl)imidazole-4-carboxamido]succinate = 5-amino-1-(5-phospho-beta-D-ribosyl)imidazole-4-carboxamide + fumarate [RHEA:23920]
  N(6)-(1,2-dicarboxyethyl)-AMP = fumarate + AMP [RHEA:16853]

Pathway: AMP biosynthesis via de novo pathway (purine metabolism) in Chitinophaga costaii.
